Methylglyoxal degradation in Gonapodya prolifera JEL478

Class: Secondary metabolite metabolism. Proteins placed by automatic annotation (unreviewed entries).

Sub-pathway: (R)-lactate from methylglyoxal
Step 2 of 2: hydroxyacylglutathione hydrolase (EC 3.1.2.6). Genes: M427DRAFT_62384 (A0A139A1B0)
  an S-(2-hydroxyacyl)glutathione + H2O = a 2-hydroxy carboxylate + glutathione + H(+) [RHEA:21864]
